# Butanoate metabolism - Octadecabacter antarcticus
KEGG pathway oat00650
Organism: Octadecabacter antarcticus (Prokaryotes > Bacteria > Alphaproteobacteria > Octadecabacter)
Projected from a reference pathway through KEGG orthologs, so not all of it need apply to this organism.
Class: Metabolism > Carbohydrate metabolism

GABA (gamma-Aminobutyrate) shunt (module M00027, partly present)
Step 1: L-Glutamate => 4-Aminobutanoate. Reaction R00261. No gene is listed for this step.
Step 2: 4-Aminobutanoate <=> Succinate semialdehyde. 4-Aminobutanoate + 2-Oxoglutarate <=> Succinate semialdehyde + L-Glutamate (R01648, EC 2.6.1.19). Catalysed by 4-aminobutyrate aminotransferase: gabT (OAN307_c07840).
Step 3: Succinate semialdehyde => Succinate. Succinate semialdehyde + NAD+ + H2O <=> Succinate + NADH + H+ (R00713, EC 1.2.1.16). Catalysed by succinate-semialdehyde dehydrogenase / glutarate-semialdehyde dehydrogenase: gabD3 (OAN307_c07850), gabD2 (OAN307_c06810), OAN307_c20020, gabD4 (OAN307_c19310), gabD1 (OAN307_c35000). Alternatively: Succinate semialdehyde + NADP+ + H2O <=> Succinate + NADPH + H+ (R00714, EC 1.2.1.16, 1.2.1.79). Catalysed by succinate-semialdehyde dehydrogenase / glutarate-semialdehyde dehydrogenase: gabD3, gabD2, OAN307_c20020, gabD4, gabD1.

Ketone body biosynthesis, acetyl-CoA => acetoacetate/3-hydroxybutyrate/acetone (module M00088, partly present)
Step 1: Acetyl-CoA <=> Acetoacetyl-CoA. 2 Acetyl-CoA <=> CoA + Acetoacetyl-CoA (R00238, EC 2.3.1.9). Catalysed by acetyl-CoA C-acetyltransferase: phaA1 (OAN307_c01600), OAN307_c07960, fadA (OAN307_c36920), phaA2 (OAN307_c47790), thlA (OAN307_c33950).
Step 2: Acetoacetyl-CoA + Acetyl-CoA => (S)-3-Hydroxy-3-methylglutaryl-CoA. Reaction R01978. No gene is listed for this step.
Step 3: (S)-3-Hydroxy-3-methylglutaryl-CoA => Acetoacetate + Acetyl-CoA. (S)-3-Hydroxy-3-methylglutaryl-CoA <=> Acetyl-CoA + Acetoacetate (R01360, EC 4.1.3.4). Catalysed by hydroxymethylglutaryl-CoA lyase: mvaB (OAN307_c20930).
Step 4: Acetoacetate <=> (R)-3-Hydroxybutanoate. (R)-3-Hydroxybutanoate + NAD+ <=> Acetoacetate + NADH + H+ (R01361, EC 1.1.1.30). Catalysed by 3-hydroxybutyrate dehydrogenase: bdhA (OAN307_c24190).
Step 5: From the product of step 3: Acetoacetate => Acetone. Reaction R01366. No gene is listed for this step.

Further reactions
Acetoacetate <=> Acetoacetyl-CoA. Succinyl-CoA + Acetoacetate <=> Succinate + Acetoacetyl-CoA (R00410, EC 2.8.3.5). Catalysed by 3-oxoacid CoA-transferase subunit A: OAN307_c38620; 3-oxoacid CoA-transferase subunit B: atoA (OAN307_c38630).
Succinate <=> Fumarate. Quinone + Succinate <=> Hydroquinone + Fumarate (R02164, EC 1.3.5.1). Catalysed by succinate dehydrogenase flavoprotein subunit: sdhA (OAN307_c41450); succinate dehydrogenase iron-sulfur subunit: sdhB (OAN307_c41430); succinate dehydrogenase cytochrome b subunit: sdhC (OAN307_c41470); succinate dehydrogenase membrane anchor subunit: sdhD (OAN307_c41460).
Pyruvate => (S)-2-Acetolactate. (S)-2-Acetolactate + CO2 <=> 2 Pyruvate (R00226, EC 2.2.1.6). Catalysed by acetolactate synthase I/II/III large subunit: OAN307_c05470, ilvI (OAN307_c27770), ilvG (OAN307_63p00080); acetolactate synthase I/III small subunit: OAN307_c27780.
(R)-Acetoin <=> (R,R)-Butane-2,3-diol. (R,R)-Butane-2,3-diol + NAD+ <=> (R)-Acetoin + NADH + H+ (R02946, EC 1.1.1.4). Catalysed by meso-butanediol dehydrogenase / (S,S)-butanediol dehydrogenase / diacetyl reductase: OAN307_c40930, OAN307_c34920.
Diacetyl => (R)-Acetoin. (R)-Acetoin + NAD+ <=> Diacetyl + NADH + H+ (R02855, EC 1.1.1.303). Catalysed by meso-butanediol dehydrogenase / (S,S)-butanediol dehydrogenase / diacetyl reductase: OAN307_c40930, OAN307_c34920.
Diacetyl => (S)-Acetoin. Diacetyl + NADH + H+ <=> (S)-Acetoin + NAD+ (R09078, EC 1.1.1.304). Catalysed by meso-butanediol dehydrogenase / (S,S)-butanediol dehydrogenase / diacetyl reductase: OAN307_c40930, OAN307_c34920.
(S)-Acetoin <=> (S,S)-Butane-2,3-diol. (S,S)-Butane-2,3-diol + NAD+ <=> (S)-Acetoin + NADH + H+ (R03707, EC 1.1.1.76). Catalysed by meso-butanediol dehydrogenase / (S,S)-butanediol dehydrogenase / diacetyl reductase: OAN307_c40930, OAN307_c34920.
Crotonoyl-CoA <=> (S)-3-Hydroxybutanoyl-CoA. (S)-3-Hydroxybutanoyl-CoA <=> Crotonoyl-CoA + H2O (R03026, EC 4.2.1.150, 4.2.1.17). Catalysed by short-chain-enoyl-CoA hydratase: OAN307_c47260, OAN307_c48770; 3-hydroxyacyl-CoA dehydrogenase / enoyl-CoA hydratase / 3-hydroxybutyryl-CoA epimerase: fadJ (OAN307_c36930).
(S)-3-Hydroxybutanoyl-CoA <=> Acetoacetyl-CoA. (S)-3-Hydroxybutanoyl-CoA + NAD+ <=> Acetoacetyl-CoA + NADH + H+ (R01975, EC 1.1.1.35). Catalysed by 3-hydroxyacyl-CoA dehydrogenase / enoyl-CoA hydratase / 3-hydroxybutyryl-CoA epimerase: fadJ; 3-hydroxyacyl-CoA dehydrogenase: OAN307_c12880.
(S)-3-Hydroxybutanoyl-CoA <=> Acetoacetyl-CoA. (S)-3-Hydroxybutanoyl-CoA + NADP+ <=> Acetoacetyl-CoA + NADPH + H+ (R01976, EC 1.1.1.157). Catalysed by 3-hydroxybutyryl-CoA dehydrogenase: hbd (OAN307_c03190).
(S)-3-Hydroxybutanoyl-CoA <=> (R)-3-Hydroxybutanoyl-CoA (R03276, EC 5.1.2.3). Catalysed by 3-hydroxyacyl-CoA dehydrogenase / enoyl-CoA hydratase / 3-hydroxybutyryl-CoA epimerase: fadJ.
(R)-3-Hydroxybutanoyl-CoA <=> Acetoacetyl-CoA. (R)-3-Hydroxybutanoyl-CoA + NADP+ <=> Acetoacetyl-CoA + NADPH + H+ (R01977, EC 1.1.1.36). Catalysed by acetoacetyl-CoA reductase: phaB (OAN307_c01610).
(R)-3-Hydroxybutanoyl-CoA <=> Crotonoyl-CoA. (R)-3-Hydroxybutanoyl-CoA <=> Crotonoyl-CoA + H2O (R03027, EC 4.2.1.55). Catalysed by 3-hydroxybutyryl-CoA dehydratase: OAN307_c08470.
(R)-3-Hydroxybutanoyl-CoA <=> Poly-beta-hydroxybutyrate. n (R)-3-Hydroxybutanoyl-CoA <=> Poly-beta-hydroxybutyrate + n CoA (R04254, EC 2.3.1.304). Catalysed by poly[(R)-3-hydroxyalkanoate] polymerase subunit PhaC: phbC (OAN307_c15970).
Poly-beta-hydroxybutyrate <=> (R)-3-((R)-3-Hydroxybutanoyloxy)butanoate. Poly-beta-hydroxybutyrate + H2O <=> Poly[(R)-3-hydroxybutanoate]x + (R)-3-((R)-3-Hydroxybutanoyloxy)butanoate (R05118, EC 3.1.1.75). Catalysed by poly(3-hydroxybutyrate) depolymerase: OAN307_c15960.
Maleic acid <=> Fumarate (R01087, EC 5.2.1.1). Catalysed by maleate isomerase: OAN307_c42120.
meso-2,3-Butanediol <=> (R)-Acetoin. meso-2,3-Butanediol + NAD+ <=> (R)-Acetoin + NADH + H+ (R10505, EC 1.1.1.-). Catalysed by meso-butanediol dehydrogenase / (S,S)-butanediol dehydrogenase / diacetyl reductase: OAN307_c40930, OAN307_c34920.
